Organism: Beijerinckia indica sub indica ATCC 9039, genome GCF_000019845.1 (Alphaproteobacteria); 7 of 13 orthologous groups of one pathway present.

- PanB, Ketopantoate hydroxymethyltransferase (COG0413; EC 2.1.2.11): BIND_RS16725 (WP_041778193.1, 271 aa)
  (6R)-5,10-methylene-5,6,7,8-tetrahydrofolate + 3-methyl-2-oxobutanoate + H2O = 2-dehydropantoate + (6S)-5,6,7,8-tetrahydrofolate
- PanD, Aspartate 1-decarboxylase (COG0853; EC 4.1.1.11): BIND_RS02615 (WP_012383524.1, 150 aa)
  L-aspartate + H(+) = beta-alanine + CO2
- PanC, Pantothenate synthetase (pantoate--beta-alanine ligase, AMP-forming) (COG0414; EC 6.3.2.1): BIND_RS06705 (WP_012384318.1, 284 aa)
  (R)-pantoate + beta-alanine + ATP = (R)-pantothenate + AMP + diphosphate + H(+)
- CoaA, Pantothenate kinase (COG1072; EC 2.7.1.33): BIND_RS01205 (WP_012383255.1, 330 aa)
  (R)-pantothenate + ATP = (R)-4'-phosphopantothenate + ADP + H(+)
- CoaBC, Phosphopantothenoylcysteine synthetase (COG0452; EC 4.1.1.36;EC 6.3.2.5): BIND_RS14675 (WP_012385829.1, 407 aa)
  N-[(R)-4-phosphopantothenoyl]-L-cysteine + H(+) = (R)-4'-phosphopantetheine + CO2; (R)-4'-phosphopantothenate + L-cysteine + CTP = N-[(R)-4-phosphopantothenoyl]-L-cysteine + CMP + diphosphate + H(+)
- CoaD, Phosphopantetheine adenylyltransferase (COG0669; EC 2.7.7.3): BIND_RS11850 (WP_012385310.1, 167 aa)
  (R)-4'-phosphopantetheine + ATP + H(+) = 3'-dephospho-CoA + diphosphate
- CoaE, Dephospho-CoA kinase (COG0237; EC 2.7.1.24): BIND_RS16200 (WP_012386105.1, 211 aa)
  3'-dephospho-CoA + ATP = ADP + CoA + H(+)
Not found in this genome: PanE (COG1893), GadA (COG0076), aPPS (COG1701), PanK (COG5146), PoK (COG1829), CAB4 (COG1019)

Pathway or system: Pantothenate/CoA biosynthesis.
